EMBL GEMs Streptomyces fulvoviolaceus NRRL B 2870: Reactions with no subsystem
Organism: Streptomyces fulvoviolaceus NRRL B 2870
26 reactions and 18 genes.

1. Alcohol dehydrogenase (propanol) (ALCD3), EC 1.1.1.202
   NAD+ + 1-Propanol <-> H+ + NADH + Propanal  (cytosol)
   Genes: WP_030621466.1

2. Arsenate reductase (thioredoxin) (ASR2), EC 1.20.4.4
   Arsenate + Reduced thioredoxin -> Arsenite + H2O + Oxidized thioredoxin  (cytosol)
   Genes: WP_030610913.1

3. CYSS2, EC 2.5.1.47
   O-Acetyl-L-serine + Thiosulfate -> Acetate + S-Sulfo-L-cysteine  (cytosol)
   Genes: WP_063757860.1

4. Cystathionine b synthase (CYSTS_2)
   L-Homocysteine + L-Serine -> H2O + L Cystathionine  (cytosol)
   Genes: WP_063757860.1

5. Cystathionine g lyase (CYSTGL_1)
   H2O + L Cystathionine -> 2-Oxobutanoate + L-Cysteine + Ammonium  (cytosol)

6. Cysteine lyase (nadph) (CYSLY3)
   L-Cysteine + H+ + NADPH -> L-Alanine + Hydrogen sulfide + NADP+  (cytosol)
   Genes: WP_030612658.1

7. Biomass reaction (Growth)
   0.000215957 10-Formyltetrahydrofolate + 0.497466 L-Alanine + 0.000215957 S-Adenosyl-L-methionine + 0.286451 L-Arginine + 0.233442 L-Asparagine + 0.233442 L-Aspartate + 52.4155 ATP + 0.00504062 Calcium + 0.00504062 Chloride + 0.000557809 CoA + 9.68419e-05 Co2+ + 0.129292 CTP + 0.000686609 Cu2+ + 0.0886878 L-Cysteine + 0.0253397 DATP + 0.0261638 DCTP + 0.0261638 DGTP + 0.0253397 DTTP + 0.000215957 FAD + 0.00650293 Fe2+ + 0.00756142 Fe3+ + 0.254849 L-Glutamine + 0.254849 L-Glutamate + 0.59329 Glycine + 0.208303 GTP + 47.0666 H2O + 0.0917461 L-Histidine + 0.281354 L-Isoleucine + 0.189029 Potassium + 0.436303 L-Leucine + 0.332324 L-Lysine + 0.148832 L-Methionine + 0.00840103 Magnesium + 0.000215957 5,10-Methylenetetrahydrofolate + 0.000669178 Mn2+ + 9.68419e-05 Menaquinol 8 + 0.00177318 NAD+ + 0.000432883 NADP+ + 0.179414 L-Phenylalanine + 0.214074 L-Proline + 0.000215957 Pyridoxal 5'-phosphate + 0.000215957 Riboflavin + 0.208977 L-Serine + 0.004201 Sulfate + 0.000215957 5,6,7,8-Tetrahydrofolate + 0.000215957 Thiamine diphosphate + 0.245675 L-Threonine + 0.0550478 L-Tryptophan + 0.133541 L-Tyrosine + 0.0968419 Undecaprenyl-diphospho-N-acetylmuramoyl-(N-acetylglucosamine)-L-ala-D-glu-meso-2,6-diaminopimeloyl-D-ala-D-ala + 0.139553 UTP + 0.409798 L-Valine + 0.000330231 Zinc -> 52.2462 ADP + 52.2462 H+ + 52.242 Phosphate + 0.749462 Diphosphate  (cytosol)

8. ECHH 0 (ECHH_0)
   H2 + 2 Ferredoxin (oxidized) 2[4Fe-4S] <-> 2 H+ + 2 Ferredoxin (reduced) 2[4Fe-4S]  (cytosol)

9. 3 hydroxyacyl CoA dehydratase  3 hydroxydodecanoyl CoA (ECOAH5_2)
   (S)-3-Hydroxydodecanoyl-CoA <-> H2O + Trans Dodec 2 enoyl CoA  (cytosol)
   Genes: WP_030597236.1 or WP_030620642.1

10. NAD(P)H-flavin oxidoreductase (FLDO), EC 1.5.1.39
   Reduced FMN + NADP+ -> FMN + H+ + NADPH  (cytosol)
   Genes: WP_030619478.1

11. 3 hydroxyacyl CoA dehydrogenase  acetoacetyl CoA (HACD1_2)
   Acetoacetyl-CoA + H+ + NADH <-> NAD+ + S 3 Hydroxybutyryl CoA  (cytosol)
   Genes: WP_030596937.1

12. 3 hydroxyacyl CoA dehydratase  3 hydroxybutanoyl CoA (ECOAH1_2)
   S 3 Hydroxybutyryl CoA <-> Crotonoyl-CoA + H2O  (cytosol)
   Genes: WP_030597236.1 or WP_030620642.1

13. HOPNTAL3, EC 4.1.3.39
   4-Hydroxy-2-oxopentanoate -> Acetaldehyde + Pyruvate  (cytosol)
   Genes: WP_030604660.1

14. Alcohol dehydrogenase (ethanol, NADP) (ALCD2yi), EC 1.1.1.71
   Acetaldehyde + H+ + NADPH -> Ethanol + NADP+  (cytosol)
   Genes: WP_030621758.1

15. Acetohydroxy acid isomeroreductase (KARA1i), EC 1.1.1.86
   (S)-2-Acetolactate + H+ + NADPH -> (R)-2,3-Dihydroxy-3-methylbutanoate + NADP+  (cytosol)
   Genes: WP_030617067.1

16. 3-ketoacyl-CoA thiolase (KAT2), EC 2.3.1.9
   3-Oxohexanoyl-CoA + CoA -> Acetyl-CoA + Butanoyl-CoA  (cytosol)
   Genes: WP_030616782.1

17. Hydroxymethylglutaryl CoA synthase (ir) (HMGCOASi), EC 2.3.3.10
   Acetoacetyl-CoA + Acetyl-CoA + H2O -> CoA + H+ + Hydroxymethylglutaryl CoA  (cytosol)

18. 3-ketoacyl-CoA thiolase (KAT3), EC 2.3.1.9
   3-Oxooctanoyl-CoA + CoA -> Acetyl-CoA + Hexanoyl-CoA (n-C6:0CoA)  (cytosol)
   Genes: WP_030616782.1

19. 3-ketoacyl-CoA thiolase (KAT4), EC 2.3.1.9
   3-Oxodecanoyl-CoA + CoA -> Acetyl-CoA + Octanoyl-CoA (n-C8:0CoA)  (cytosol)
   Genes: WP_030616782.1

20. 3-ketoacyl-CoA thiolase (KAT5), EC 2.3.1.9
   3-Oxododecanoyl-CoA + CoA -> Acetyl-CoA + Decanoyl-CoA (n-C10:0CoA)  (cytosol)
   Genes: WP_030616782.1

21. 3-ketoacyl-CoA thiolase (KAT6), EC 2.3.1.9
   3-Oxotetradecanoyl-CoA + CoA -> Acetyl-CoA + Dodecanoyl-CoA (n-C12:0CoA)  (cytosol)
   Genes: WP_030616782.1

22. 3-ketoacyl-CoA thiolase (KAT7), EC 2.3.1.9
   3-Oxohexadecanoyl-CoA + CoA -> Acetyl-CoA + Tetradecanoyl-CoA (n-C14:0CoA)  (cytosol)
   Genes: WP_030616782.1

23. Nicotinate phosphoribosyltransferase (NCTPPRT)
   Nicotinate D-ribonucleotide + Diphosphate <-> H+ + Nicotinate + 5-Phospho-alpha-D-ribose 1-diphosphate  (cytosol)
   Genes: WP_030603865.1

24. NADH oxidase (NOX), EC 1.6.3.3
   H+ + NADH + O2 -> Hydrogen peroxide + NAD+  (cytosol)
   Genes: WP_030598324.1 and WP_030598326.1

25. Phosphoglycerate mutase (PGM_1), EC 5.4.2.12
   3-Phospho-D-glycerate <-> D-Glycerate 2-phosphate  (cytosol)
   Genes: WP_030605426.1 or WP_030609929.1

26. PPGKr, EC 3.1.3.9
   D-Glucose 6-phosphate + H2O -> D-Glucose + Phosphate  (cytosol)
   Genes: WP_030594878.1

Genes: WP_030621758.1, WP_030621466.1, WP_030610913.1, WP_030612658.1, WP_063757860.1, WP_030597236.1, WP_030620642.1, WP_030619478.1, WP_030596937.1, WP_030604660.1, WP_030617067.1, WP_030616782.1, WP_030603865.1, WP_030598324.1, WP_030598326.1, WP_030605426.1, WP_030609929.1, WP_030594878.1